UDP-alpha-D-xylose biosynthesis in Polynucleobacter brandtiae

Class: Nucleotide-sugar biosynthesis. Proteins placed by automatic annotation (unreviewed entries).

Other members. Genes: B0G85_1755 (A0A2M8VJH5)
